Organism: Carica papaya
Source: MapMan bin assignment (PLAZA 5.0)

Genes assigned to this bin (1):
- Cpa.g.sc2.68

MapMan bin: Solute transport > carrier-mediated transport > CPA superfamily > CPA-1 family > proton:lithium/sodium cation antiporter (SOS1)
Identifier: 24.2.8.1.2
Parent bin: Solute transport > carrier-mediated transport > CPA superfamily > CPA-1 family
